Organism: Cupriavidus phytorum. Proteins placed by automatic annotation (unreviewed entries).

Member: anhydro-N-acetylmuramic acid kinase (EC 2.7.1.170). Genes: anmK (C7416_103158, A0A2W7P321)
  1,6-anhydro-N-acetyl-beta-muramate + ATP + H2O = N-acetyl-D-muramate 6-phosphate + ADP + H(+) [RHEA:24952]

Pathway: 1,6-anhydro-N-acetylmuramate degradation (amino-sugar metabolism) in Cupriavidus phytorum.
